superpathway of adenosine nucleotides de novo biosynthesis I

Organism: Linum usitatissimum
Source: FlaxCyc enzyme list, placed on PMN pathways by enzyme name (computationally predicted pathway/genome database)

Reactions in order:
[adenosine ribonucleotides de novo biosynthesis]
1. L-aspartate + IMP + GTP => adenylosuccinate + phosphate + GDP + 2 H+ (EC 6.3.4.4; ADENYLOSUCCINATE-SYNTHASE-RXN)
   enzyme: adenylosuccinate synthetase, encoded by LUS10040512.G, LUS10042358.G, LUS10026310.G, LUS10011317.G
2. adenylosuccinate => AMP + fumarate (EC 4.3.2.2; AMPSYN-RXN)
   enzyme: adenylosuccinate lyase, encoded by LUS10040229.G, LUS10028260.G
3. ATP + AMP <=> 2 ADP (EC 2.7.4.3; ADENYL-KIN-RXN)
   enzyme: adenylate kinase, encoded by LUS10040358.G, LUS10019071.G, LUS10030296.G, LUS10022342.G, LUS10001984.G, LUS10003504.G, LUS10040792.G, LUS10016525.G, LUS10029915.G, LUS10029929.G, LUS10009228.G, LUS10023476.G, LUS10032057.G, LUS10036326.G, LUS10035224.G, LUS10016757.G, LUS10037995.G, LUS10009477.G, LUS10009478.G, LUS10022453.G
[adenosine deoxyribonucleotides de novo biosynthesis I]
4. ADP + a reduced thioredoxin => dADP + an oxidized thioredoxin + H2O (EC 1.17.4.1; ADPREDUCT-RXN)
5. ATP + dADP => ADP + dATP (EC 2.7.4.6; DADPKIN-RXN)
   no enzyme is linked to this step in the database

Genes (26): LUS10040512.G, LUS10042358.G, LUS10026310.G, LUS10011317.G, LUS10040229.G, LUS10028260.G, LUS10040358.G, LUS10019071.G, LUS10030296.G, LUS10022342.G, LUS10001984.G, LUS10003504.G, LUS10040792.G, LUS10016525.G, LUS10029915.G, LUS10029929.G, LUS10009228.G, LUS10023476.G, LUS10032057.G, LUS10036326.G, LUS10035224.G, LUS10016757.G, LUS10037995.G, LUS10009477.G, LUS10009478.G, LUS10022453.G

Identifier: PWY-7229
Pathway class: Purine Nucleotide De Novo Biosynthesis
Sub-pathways: adenosine ribonucleotides de novo biosynthesis
Linked pathways: L-aspartate -> L-aspartate biosynthesis; IMP -> Inosine-5'-phosphate Biosynthesis
Evidence in the reference record: computational

Summary (from the reference record of this pathway):
The first purine nucleotide that is synthesized de novo is IMP (IMP). IMP is converted to adenylo-succinate by the enzyme adenylosuccinate synthetase, and the latter is converted to the first adenosine nucleotide, AMP (AMP), by the action of adenylosuccinate lyase. AMP is phosphorylated to ADP and subsequently to ATP. While the first phosphorylation is catalyzed by the dedicated enzyme adenylate kinase, reactions that convert ADP to ATP are numerous and found in multiple pathways, including fueling pathways such as anaerobic respiration, TCA-aerobic respiration, fermentation, and glycolysis. However, a major source for this conversion is the ATP synthase complex, which is membrane bound and utilizes the proton gradient across membranes to phosphorylate ADP. This is the reaction depicted in this pathway. ADP can also be converted to the deoxy form dADP (dADP) by the enzyme nucleoside diphosphate reductase. Once formed, dADP can be phosphorylated into the DNA building block dATP by the broad substrate range enzyme nucleoside diphosphate kinase. In bacterial systems genetic studies indicate that the majority of de novo purine biosynthetic genes are unlinked but may act as a single unit of regulation controlled by the `purR' repressor protein [PMID 2404765].
